Organism: Aureicoccus marinus. Proteins placed by automatic annotation (unreviewed entries).

Other members. Genes: lspA (BST99_12170, A0A2S7T8V7)

Pathway: lipoprotein biosynthesis (signal peptide cleavage) (protein modification) in Aureicoccus marinus.
